Organism: Pontibacter akesuensis. Proteins placed by automatic annotation (unreviewed entries).

Member: 6-carboxytetrahydropterin synthase (EC 4.1.2.50). Genes: SAMN04487941_0973 (A0A1I7GFH7), SAMN04487941_2365 (A0A1I7J036), SAMN04487941_2650 (A0A1I7JAP5)
  7,8-dihydroneopterin 3'-triphosphate + H2O = 6-carboxy-5,6,7,8-tetrahydropterin + triphosphate + acetaldehyde + 2 H(+) [RHEA:27966]
Member: 7-carboxy-7-deazaguanine synthase (EC 4.3.99.3). Genes: queE (SAMN04487941_0470, A0A1I7FU49)
  6-carboxy-5,6,7,8-tetrahydropterin + H(+) = 7-carboxy-7-carbaguanine + NH4(+) [RHEA:27974]

Pathway: 7-cyano-7-deazaguanine biosynthesis (purine metabolism) in Pontibacter akesuensis.
